UDP-L-arabinose biosynthesis and transport

Organism: Salvia hispanica
Source: Plant Reactome R-SHI-1119574; GO: UDP-L-arabinose biosynthetic process (GO:0033358)

Inferred computationally, by protein orthology, from the curated rice pathway; names of forms and residue numbers follow that pathway's proteins.

Part of: Carbohydrate metabolism

Steps (the source gives no order; links and order are inferred where one step's product is used by another):

Step 1. UDP-D-glucuronate + H+ -->UDP-D-xylose + CO2
Inputs: H+ + UDP-GlcA
Outputs: UDP-Xyl + CO2
Location: Golgi lumen
Catalysed by: Homologues of UXS, UDP-D-apiose synthase activity
Where:
  UDP-GlcA = UDP-alpha-D-glucuronate(3-)
  UDP-Xyl = UDP-alpha-D-xylose(2-)
  Homologues of UXS = any of g7477, g7904, g11694
Leads to: step 2

Step 2. UDP-Xyl->UDP-L-arabinopyranose
Inputs: UDP-Xyl
Outputs: UDP-beta-L-arabinopyranose
Location: Golgi lumen
Leads to: step 3

Step 3. UDP-L-arabinopyranose->UDP-Xyl
Inputs: UDP-beta-L-arabinopyranose
Outputs: UDP-Xyl
Location: Golgi lumen
Catalysed by: Homologues of UEL-1 [Golgi membrane], UDP-arabinose 4-epimerase activity (EC 5.1.3.5)
Where:
  Homologues of UEL-1 = any of g35926, g25266
Leads to: step 2

Step 4. beta-L-arabinose 1-phosphate+UTP->UDP-L-arabinose+diphosphate
Inputs: UTP + beta-L-arabinose 1-phosphate + H+
Outputs: PPi + UDP-beta-L-arabinopyranose
Location: cytosol
Catalysed by: Homologues of USP, L-arabinokinase activity (EC 2.7.1.46)
Where:
  Homologues of USP = any of g37921, g8306
Leads to: step 5

Step 5. UDP-L-arabinose--->UDP-arabinofuranose
Inputs: UDP-beta-L-arabinopyranose
Outputs: UDP-beta-L-arabinofuranose
Location: cytosol
Leads to: step 6

Step 6. UDP-arabinofuranose->UDP-L-arabinose
Inputs: UDP-beta-L-arabinofuranose
Outputs: UDP-beta-L-arabinopyranose
Location: cytosol
Catalysed by: UAM [Golgi membrane], UDP-arabinopyranose mutase activity (EC 5.4.99.30)
Where:
  UAM = complex of 2 g38840, g24812
Leads to: step 5

Step 7. UDP-glucose + 2 NAD+ + H2O -->UDP-glucuronate + 2 NADH + 2 H+
Inputs: UDP-Glc + 2 NAD+ + H2O
Outputs: UDP-GlcA + 2 H+ + 2 NADH
Location: cytosol
Catalysed by: Homologues of UDP-glucose 6-dehydrogenase (LOC_OS12G25690.1), UDP-glucose 6-dehydrogenase activity (EC 1.1.1.22)
Where:
  UDP-Glc = UDP-alpha-D-glucose(2-)
  Homologues of UDP-glucose 6-dehydrogenase (LOC_OS12G25690.1) = any of g46575, g36405

Participating genes (11): g11694, g24812, g25266, g35926, g36405, g37921, g38840, g46575, g7477, g7904, g8306